Organism: Thauera terpenica 58Eu. Proteins placed by automatic annotation (unreviewed entries).

Sub-pathway: UDP from UMP (UMPK route)
Step 1 of 1: UMP kinase (EC 2.7.4.22). Genes: pyrH (M622_08010, T0ATA3)
  UMP + ATP = UDP + ADP [RHEA:24400]

Sub-pathway: CTP from UDP
Step 2 of 2: CTP synthase (glutamine hydrolyzing) (EC 6.3.4.2). Genes: pyrG (M622_09560, S9ZQQ7)
  UTP + L-glutamine + ATP + H2O = CTP + L-glutamate + ADP + phosphate + 2 H(+) [RHEA:26426]
  L-glutamine + H2O = L-glutamate + NH4(+) [RHEA:15889]
  UTP + NH4(+) + ATP = CTP + ADP + phosphate + 2 H(+) [RHEA:16597]

Pathway: CTP biosynthesis via de novo pathway (pyrimidine metabolism) in Thauera terpenica 58Eu.
